One subsystem of EMBL GEMs Lunatimonas lonarensis AK24, a genome-scale metabolic model of Lunatimonas lonarensis AK24: 98 reactions and 13 genes.
The model file names no subsystems; reactions are grouped by the subsystem or pathway that their identifiers have in BiGG, VMH, KEGG or MetaCyc, so a group may be only a fragment of its pathway.

reaction | equation | compartment | EC | gene rule | PMID
Aldose reductase (acetol) | Acetol + H+ + NADH => (R)-Propane-1,2-diol + NAD+ | cytosol | - | - | -
Diacylglycerol kinase (n-C16:0) | 1,2-Diacyl-sn-glycerol (dihexadecanoyl, n-C16:0) + ATP => ADP + H+ + 1,2-dihexadecanoyl-sn-glycerol 3-phosphate | cytosol | 2.7.1.107 | - | -
CDP-diacylglycerol synthetase (n-C16:0) | CTP + H+ + 1,2-dihexadecanoyl-sn-glycerol 3-phosphate => CDP-1,2-dihexadecanoylglycerol + Diphosphate | cytosol | 2.7.7.41 | WP_010854383.1 or WP_035804492.1 | -
CDPPT160 | CDP-1,2-dihexadecanoylglycerol + Myo-Inositol => CMP + H+ + Phosphatidyl 1D myo inositol | cytosol | - | - | -
Phosphatidylglycerol synthase (n-C16:0) | CDP-1,2-dihexadecanoylglycerol + Glycerol 3-phosphate => CMP + H+ + Phosphatidylglycerophosphate (dihexadecanoyl, n-C16:0) | cytosol | 2.7.8.5 | - | -
Phosphatidylglycerol phosphate phosphatase (n-C16:0) | H2O + Phosphatidylglycerophosphate (dihexadecanoyl, n-C16:0) => Phosphatidylglycerol (dihexadecanoyl, n-C16:0) + Phosphate | cytosol | 3.1.3.27 | - | -
Phosphatidylserine syntase (n-C16:0) | CDP-1,2-dihexadecanoylglycerol + L-Serine => CMP + H+ + Phosphatidylserine (dihexadecanoyl, n-C16:0) | cytosol | 2.7.8.8 | WP_010853100.1 | -
Phosphatidylserine decarboxylase (n-C16:0) | H+ + Phosphatidylserine (dihexadecanoyl, n-C16:0) => CO2 + Phosphatidylethanolamine (dihexadecanoyl, n-C16:0) | cytosol | 4.1.1.65 | WP_010852894.1 | -
Diacylglycerol kinase (n-C18:1) | 1,2-Diacyl-sn-glycerol (dioctadec-11-enoyl, n-C18:1) + ATP => ADP + H+ + 1,2-dioctadec-11-enoyl-sn-glycerol 3-phosphate | cytosol | - | - | -
CDP-diacylglycerol synthetase (n-C18:1) | CTP + H+ + 1,2-dioctadec-11-enoyl-sn-glycerol 3-phosphate => CDP-1,2-dioctadec-11-enoylglycerol + Diphosphate | cytosol | 2.7.7.41 | WP_010854383.1 or WP_035804492.1 | -
Phosphatidylglycerol synthase (n-C18:1) | CDP-1,2-dioctadec-11-enoylglycerol + Glycerol 3-phosphate => CMP + H+ + Phosphatidylglycerophosphate (dioctadec-11-enoyl, n-C18:1) | cytosol | 2.7.8.5 | - | -
Phosphatidylglycerol phosphate phosphatase (n-C18:1) | H2O + Phosphatidylglycerophosphate (dioctadec-11-enoyl, n-C18:1) => Phosphatidylglycerol (dioctadec-11-enoyl, n-C18:1) + Phosphate | cytosol | 3.1.3.27 | - | -
Phosphatidylserine syntase (n-C18:1) | CDP-1,2-dioctadec-11-enoylglycerol + L-Serine => CMP + H+ + Phosphatidylserine (dioctadec-11-enoyl, n-C18:1) | cytosol | 2.7.8.8 | WP_010853100.1 | -
Phosphatidylserine decarboxylase (n-C18:1) | H+ + Phosphatidylserine (dioctadec-11-enoyl, n-C18:1) => CO2 + Phosphatidylethanolamine (dioctadec-11-enoyl, n-C18:1) | cytosol | 4.1.1.65 | WP_010852894.1 | -
Glycerophosphodiester phosphodiesterase (Glycerophosphoethanolamine) | Sn-Glycero-3-phosphoethanolamine + H2O => Ethanolamine + Glycerol 3-phosphate + H+ | cytosol | 3.1.4.46 | WP_010853436.1 or WP_010855040.1 or WP_051113337.1 | -
Glycerol-3-phosphate acyltransferase (C12:0) | Dodecanoyl-ACP (n-C12:0ACP) + Glycerol 3-phosphate => 1-dodecanoyl-sn-glycerol 3-phosphate + Acyl carrier protein | cytosol | 2.3.1.15 | - | -
1-tetradecanoyl-sn-glycerol 3-phosphate O-acyltransferase (n-C12:0) | 1-dodecanoyl-sn-glycerol 3-phosphate + Dodecanoyl-ACP (n-C12:0ACP) => Acyl carrier protein + 1,2-didodecanoyl-sn-glycerol 3-phosphate | cytosol | 2.3.1.51 | WP_010852614.1 or WP_035806299.1 | -
CDP-diacylglycerol synthetase (n-C12:0) | CTP + H+ + 1,2-didodecanoyl-sn-glycerol 3-phosphate => CDP-1,2-didodecanoylglycerol + Diphosphate | cytosol | 2.7.7.41 | WP_010854383.1 or WP_035804492.1 | -
Phosphatidylglycerol synthase (n-C12:0) | CDP-1,2-didodecanoylglycerol + Glycerol 3-phosphate => CMP + H+ + Phosphatidylglycerophosphate (didodecanoyl, n-C12:0) | cytosol | 2.7.8.5 | - | -
Phosphatidylglycerol phosphate phosphatase (n-C14:0) | H2O + Phosphatidylglycerophosphate (didodecanoyl, n-C12:0) => Phosphatidylglycerol (didodecanoyl, n-C12:0) + Phosphate | cytosol | 3.1.3.27 | - | -
Phosphatidylserine syntase (n-C12:0) | CDP-1,2-didodecanoylglycerol + L-Serine => CMP + H+ + Phosphatidylserine (didodecanoyl, n-C12:0) | cytosol | 2.7.8.8 | WP_010853100.1 | -
Phosphatidylserine decarboxylase (n-C12:0) | H+ + Phosphatidylserine (didodecanoyl, n-C12:0) => CO2 + Phosphatidylethanolamine (didodecanoyl, n-C12:0) | cytosol | 4.1.1.65 | WP_010852894.1 | -
Glycerol-3-phosphate acyltransferase (C14:0) | Glycerol 3-phosphate + Myristoyl-ACP (n-C14:0ACP) => 1-tetradecanoyl-sn-glycerol 3-phosphate + Acyl carrier protein | cytosol | 2.3.1.15 | - | -
1-tetradecanoyl-sn-glycerol 3-phosphate O-acyltransferase (n-C14:0) | 1-tetradecanoyl-sn-glycerol 3-phosphate + Myristoyl-ACP (n-C14:0ACP) => Acyl carrier protein + 1,2-ditetradecanoyl-sn-glycerol 3-phosphate | cytosol | 2.3.1.51 | WP_010852614.1 or WP_035806299.1 | -
CDP-diacylglycerol synthetase (n-C14:0) | CTP + H+ + 1,2-ditetradecanoyl-sn-glycerol 3-phosphate => CDP-1,2-ditetradecanoylglycerol + Diphosphate | cytosol | 2.7.7.41 | WP_010854383.1 or WP_035804492.1 | -
Phosphatidylglycerol synthase (n-C14:0) | CDP-1,2-ditetradecanoylglycerol + Glycerol 3-phosphate => CMP + H+ + Phosphatidylglycerophosphate (ditetradecanoyl, n-C14:0) | cytosol | - | - | -
Phosphatidylglycerol phosphate phosphatase (n-C14:0) | H2O + Phosphatidylglycerophosphate (ditetradecanoyl, n-C14:0) => Phosphatidylglycerol (ditetradecanoyl, n-C14:0) + Phosphate | cytosol | - | - | -
Phosphatidylserine syntase (n-C14:0) | CDP-1,2-ditetradecanoylglycerol + L-Serine => CMP + H+ + Phosphatidylserine (ditetradecanoyl, n-C14:0) | cytosol | - | WP_010853100.1 | -
Phosphatidylserine decarboxylase (n-C14:0) | H+ + Phosphatidylserine (ditetradecanoyl, n-C14:0) => CO2 + Phosphatidylethanolamine (ditetradecanoyl, n-C14:0) | cytosol | - | WP_010852894.1 | -
Glycerol-3-phosphate acyltransferase (C14:1) | Glycerol 3-phosphate + Cis-tetradec-7-enoyl-[acyl-carrier protein] (n-C14:1) => 1-tetradec-7-enoyl-sn-glycerol 3-phosphate + Acyl carrier protein | cytosol | 2.3.1.15 | - | -
1-tetradec-7-enoyl-sn-glycerol 3-phosphate O-acyltransferase (n-C14:1) | 1-tetradec-7-enoyl-sn-glycerol 3-phosphate + Cis-tetradec-7-enoyl-[acyl-carrier protein] (n-C14:1) => Acyl carrier protein + 1,2-ditetradec-7-enoyl-sn-glycerol 3-phosphate | cytosol | 2.3.1.51 | WP_010852614.1 | -
CDP-diacylglycerol synthetase (n-C14:1) | CTP + H+ + 1,2-ditetradec-7-enoyl-sn-glycerol 3-phosphate => CDP-1,2-ditetradec-7-enoylglycerol + Diphosphate | cytosol | 2.7.7.41 | WP_035804492.1 | -
Phosphatidylglycerol synthase (n-C14:1) | CDP-1,2-ditetradec-7-enoylglycerol + Glycerol 3-phosphate => CMP + H+ + Phosphatidylglycerophosphate (ditetradec-7-enoyl, n-C14:1) | cytosol | - | - | -
Phosphatidylglycerol phosphate phosphatase (n-C14:1) | H2O + Phosphatidylglycerophosphate (ditetradec-7-enoyl, n-C14:1) => Phosphatidylglycerol (ditetradec-7-enoyl, n-C14:1) + Phosphate | cytosol | - | - | -
Phosphatidylserine syntase (n-C14:1) | CDP-1,2-ditetradec-7-enoylglycerol + L-Serine => CMP + H+ + Phosphatidylserine (ditetradec-7-enoyl, n-C14:1) | cytosol | - | - | -
Phosphatidylserine decarboxylase (n-C14:1) | H+ + Phosphatidylserine (ditetradec-7-enoyl, n-C14:1) => CO2 + Phosphatidylethanolamine (ditetradec-7-enoyl, n-C14:1) | cytosol | - | WP_010852894.1 | -
Glycerol-3-phosphate acyltransferase (C16:0) | Glycerol 3-phosphate + Palmitoyl-ACP (n-C16:0ACP) => 1-hexadecanoyl-sn-glycerol 3-phosphate + Acyl carrier protein | cytosol | 2.3.1.15 | - | -
1-hexadecanoyl-sn-glycerol 3-phosphate O-acyltransferase (n-C16:0) | 1-hexadecanoyl-sn-glycerol 3-phosphate + Palmitoyl-ACP (n-C16:0ACP) => Acyl carrier protein + 1,2-dihexadecanoyl-sn-glycerol 3-phosphate | cytosol | 2.3.1.51 | WP_010852614.1 or WP_035806299.1 | -
Glycerol-3-phosphate acyltransferase (C16:1) | Glycerol 3-phosphate + Cis-hexadec-9-enoyl-[acyl-carrier protein] (n-C16:1) => 1-hexadec-9-enoyl-sn-glycerol 3-phosphate + Acyl carrier protein | cytosol | 2.3.1.15 | - | -
1-hexadec-7-enoyl-sn-glycerol 3-phosphate O-acyltransferase (n-C16:1) | 1-hexadec-9-enoyl-sn-glycerol 3-phosphate + Cis-hexadec-9-enoyl-[acyl-carrier protein] (n-C16:1) => Acyl carrier protein + 1,2-dihexadec-9-enoyl-sn-glycerol 3-phosphate | cytosol | 2.3.1.51 | WP_010852614.1 or WP_035806299.1 | -
CDP-diacylglycerol synthetase (n-C16:1) | CTP + H+ + 1,2-dihexadec-9-enoyl-sn-glycerol 3-phosphate => CDP-1,2-dihexadec-9-enoylglycerol + Diphosphate | cytosol | 2.7.7.41 | WP_010854383.1 or WP_035804492.1 | -
Phosphatidylglycerol synthase (n-C16:1) | CDP-1,2-dihexadec-9-enoylglycerol + Glycerol 3-phosphate => CMP + H+ + Phosphatidylglycerophosphate (dihexadec-9-enoyl, n-C16:1) | cytosol | 2.7.8.5 | - | -
Phosphatidylglycerol phosphate phosphatase (n-C16:1) | H2O + Phosphatidylglycerophosphate (dihexadec-9-enoyl, n-C16:1) => Phosphatidylglycerol (dihexadec-9-enoyl, n-C16:1) + Phosphate | cytosol | 3.1.3.27 | - | -
Phosphatidylserine syntase (n-C16:1) | CDP-1,2-dihexadec-9-enoylglycerol + L-Serine => CMP + H+ + Phosphatidylserine (dihexadec-9-enoyl, n-C16:1) | cytosol | 2.7.8.8 | WP_010853100.1 | -
Phosphatidylserine decarboxylase (n-C16:1) | H+ + Phosphatidylserine (dihexadec-9-enoyl, n-C16:1) => CO2 + Phosphatidylethanolamine (dihexadec-9enoyl, n-C16:1) | cytosol | 4.1.1.65 | WP_010852894.1 | -
Glycerol-3-phosphate acyltransferase (C18:0) | Glycerol 3-phosphate + Octadecanoyl-ACP (n-C18:0ACP) => 1-octadecanoyl-sn-glycerol 3-phosphate + Acyl carrier protein | cytosol | 2.3.1.15 | - | -
1-octadecanoyl-sn-glycerol 3-phosphate O-acyltransferase (n-C18:0) | 1-octadecanoyl-sn-glycerol 3-phosphate + Octadecanoyl-ACP (n-C18:0ACP) => Acyl carrier protein + 1,2-dioctadecanoyl-sn-glycerol 3-phosphate | cytosol | 2.3.1.51 | WP_010852614.1 or WP_035806299.1 | -
CDP-diacylglycerol synthetase (n-C18:0) | CTP + H+ + 1,2-dioctadecanoyl-sn-glycerol 3-phosphate => CDP-1,2-dioctadecanoylglycerol + Diphosphate | cytosol | 2.7.7.41 | WP_010854383.1 or WP_035804492.1 | -
Phosphatidylglycerol synthase (n-C18:0) | CDP-1,2-dioctadecanoylglycerol + Glycerol 3-phosphate => CMP + H+ + Phosphatidylglycerophosphate (dioctadecanoyl, n-C18:0) | cytosol | 2.7.8.5 | - | -
Phosphatidylglycerol phosphate phosphatase (n-C18:0) | H2O + Phosphatidylglycerophosphate (dioctadecanoyl, n-C18:0) => Phosphatidylglycerol (dioctadecanoyl, n-C18:0) + Phosphate | cytosol | 3.1.3.27 | - | -
Phosphatidylserine syntase (n-C18:0) | CDP-1,2-dioctadecanoylglycerol + L-Serine => CMP + H+ + Phosphatidylserine (dioctadecanoyl, n-C18:0) | cytosol | 2.7.8.8 | WP_010853100.1 | -
Phosphatidylserine decarboxylase (n-C18:0) | H+ + Phosphatidylserine (dioctadecanoyl, n-C18:0) => CO2 + Phosphatidylethanolamine (dioctadecanoyl, n-C18:0) | cytosol | 4.1.1.65 | WP_010852894.1 | -
Glycerol-3-phosphate acyltransferase (C18:1) | Glycerol 3-phosphate + Cis-octadec-11-enoyl-[acyl-carrier protein] (n-C18:1) => 1-octadec-11-enoyl-sn-glycerol 3-phosphate + Acyl carrier protein | cytosol | 2.3.1.15 | - | -
1-octadec-7-enoyl-sn-glycerol 3-phosphate O-acyltransferase (n-C18:1) | 1-octadec-11-enoyl-sn-glycerol 3-phosphate + Cis-octadec-11-enoyl-[acyl-carrier protein] (n-C18:1) => Acyl carrier protein + 1,2-dioctadec-11-enoyl-sn-glycerol 3-phosphate | cytosol | 2.3.1.51 | WP_010852614.1 or WP_035806299.1 | -
Glycerol-3-phosphate dehydrogenase (NAD) | Glycerol 3-phosphate + NAD+ <=> Dihydroxyacetone phosphate + H+ + NADH | cytosol | 1.1.1.94 | WP_010852297.1 or WP_010854696.1 or WP_010855717.1 | -
Glycerophosphodiester phosphodiesterase (Glycerophosphoglycerol) | Glycerophosphoglycerol + H2O => Glycerol + Glycerol 3-phosphate + H+ | cytosol | 3.1.4.46 | WP_010853436.1 or WP_010855040.1 or WP_051113337.1 | -
Phosphatidate phosphatase (periplasmic, n-C18:1) | H2O + 1,2-dioctadec-11-enoyl-sn-glycerol 3-phosphate => 1,2-Diacyl-sn-glycerol (dioctadec-11-enoyl, n-C18:1) + Phosphate | periplasm | - | - | -
Phosphatidylglycerol phosphate phosphatase (periplasm, n-C14:1) | H2O + Phosphatidylglycerophosphate (ditetradec-7-enoyl, n-C14:1) => Phosphatidylglycerol (ditetradec-7-enoyl, n-C14:1) + Phosphate | periplasm | - | - | -
Phospholipase A2 (phosphatidylglycerol, n-C14:1) (periplasm) | H2O + Phosphatidylglycerol (ditetradec-7-enoyl, n-C14:1) => 1-Acyl-sn-glycero-3-phosphoglycerol (n-C14:1) + H+ + Tetradecenoate (n-C14:1) | periplasm | - | - | -
Lysophospholipase L1 (2-acylglycerophosphoglycerol, n-C14:1) (periplasm) | 1-Acyl-sn-glycero-3-phosphoglycerol (n-C14:1) + H2O => Glycerophosphoglycerol + H+ + Tetradecenoate (n-C14:1) | periplasm | - | WP_010852838.1 | -
Phospholipase A2 (phosphatidate, n-C12:0) (periplasm) | H2O + 1,2-didodecanoyl-sn-glycerol 3-phosphate => 1-dodecanoyl-sn-glycerol 3-phosphate + Dodecanoate (n-C12:0) + H+ | periplasm | 3.1.1.4 | - | -
Lysophospholipase L1 (2-acylglycerophosphotidate, n-C12:0) (periplasm) | 1-dodecanoyl-sn-glycerol 3-phosphate + H2O => Dodecanoate (n-C12:0) + Glycerol 3-phosphate + H+ | periplasm | 3.1.1.5 | WP_010852838.1 | -
Phospholipase A2 (phosphatidate, n-C14:0) (periplasm) | H2O + 1,2-ditetradecanoyl-sn-glycerol 3-phosphate => 1-tetradecanoyl-sn-glycerol 3-phosphate + H+ + Tetradecanoate (n-C14:0) | periplasm | 3.1.1.4 | - | -
Lysophospholipase L1 (2-acylglycerophosphotidate, n-C14:0) (periplasm) | 1-tetradecanoyl-sn-glycerol 3-phosphate + H2O => Glycerol 3-phosphate + H+ + Tetradecanoate (n-C14:0) | periplasm | 3.1.1.5 | WP_010852838.1 | -
Phospholipase A2 (phosphatidate, n-C14:1) (periplasm) | H2O + 1,2-ditetradec-7-enoyl-sn-glycerol 3-phosphate => 1-tetradec-7-enoyl-sn-glycerol 3-phosphate + H+ + Tetradecenoate (n-C14:1) | periplasm | 3.1.1.4 | - | -
Lysophospholipase L1 (2-acylglycerophosphotidate, n-C14:1) (periplasm) | 1-tetradec-7-enoyl-sn-glycerol 3-phosphate + H2O => Glycerol 3-phosphate + H+ + Tetradecenoate (n-C14:1) | periplasm | 3.1.1.5 | WP_010852838.1 | -
Phospholipase A2 (phosphatidate, n-C16:0) (periplasm) | H2O + 1,2-dihexadecanoyl-sn-glycerol 3-phosphate => 1-hexadecanoyl-sn-glycerol 3-phosphate + H+ + Hexadecanoate (n-C16:0) | periplasm | 3.1.1.4 | - | -
Lysophospholipase L1 (2-acylglycerophosphotidate, n-C16:0) (periplasm) | 1-hexadecanoyl-sn-glycerol 3-phosphate + H2O => Glycerol 3-phosphate + H+ + Hexadecanoate (n-C16:0) | periplasm | 3.1.1.5 | WP_010852838.1 | -
Phospholipase A2 (phosphatidate, n-C16:1) (periplasm) | H2O + 1,2-dihexadec-9-enoyl-sn-glycerol 3-phosphate => 1-hexadec-9-enoyl-sn-glycerol 3-phosphate + H+ + Hexadecenoate (n-C16:1) | periplasm | - | - | -
Lysophospholipase L1 (2-acylglycerophosphotidate, n-C16:1) (periplasm) | 1-hexadec-9-enoyl-sn-glycerol 3-phosphate + H2O => Glycerol 3-phosphate + H+ + Hexadecenoate (n-C16:1) | periplasm | - | WP_010852838.1 | -
Phospholipase A2 (phosphatidate, n-C18:0) (periplasm) | H2O + 1,2-dioctadecanoyl-sn-glycerol 3-phosphate => 1-octadecanoyl-sn-glycerol 3-phosphate + H+ + Octadecanoate (n-C18:0) | periplasm | 3.1.1.4 | - | -
Lysophospholipase L1 (2-acylglycerophosphotidate, n-C18:0) (periplasm) | 1-octadecanoyl-sn-glycerol 3-phosphate + H2O => Glycerol 3-phosphate + H+ + Octadecanoate (n-C18:0) | periplasm | 3.1.1.5 | WP_010852838.1 | -
Phospholipase A2 (phosphatidylethanolamine, n-C12:0) (periplasm) | H2O + Phosphatidylethanolamine (didodecanoyl, n-C12:0) => 1-Acyl-sn-glycero-3-phosphoethanolamine (n-C12:0) + Dodecanoate (n-C12:0) + H+ | periplasm | - | - | -
Lysophospholipase L1 (2-acylglycerophosphoethanolamine, n-C12:0) (periplasm) | 1-Acyl-sn-glycero-3-phosphoethanolamine (n-C12:0) + H2O => Dodecanoate (n-C12:0) + Sn-Glycero-3-phosphoethanolamine + H+ | periplasm | - | WP_010852838.1 | -
Phospholipase A2 (phosphatidylethanolamine, n-C14:0) (periplasm) | H2O + Phosphatidylethanolamine (ditetradecanoyl, n-C14:0) => 1-Acyl-sn-glycero-3-phosphoethanolamine (n-C14:0) + H+ + Tetradecanoate (n-C14:0) | periplasm | - | - | -
Lysophospholipase L1 (2-acylglycerophosphoethanolamine, n-C14:0) (periplasm) | 1-Acyl-sn-glycero-3-phosphoethanolamine (n-C14:0) + H2O => Sn-Glycero-3-phosphoethanolamine + H+ + Tetradecanoate (n-C14:0) | periplasm | - | WP_010852838.1 | -
Phospholipase A2 (phosphatidylethanolamine, n-C14:1) (periplasm) | H2O + Phosphatidylethanolamine (ditetradec-7-enoyl, n-C14:1) => 1-Acyl-sn-glycero-3-phosphoethanolamine (n-C14:1) + H+ + Tetradecenoate (n-C14:1) | periplasm | - | - | -
Lysophospholipase L1 (2-acylglycerophosphoethanolamine, n-C14:1) (periplasm) | 1-Acyl-sn-glycero-3-phosphoethanolamine (n-C14:1) + H2O => Sn-Glycero-3-phosphoethanolamine + H+ + Tetradecenoate (n-C14:1) | periplasm | - | WP_010852838.1 | -
Phospholipase A2 (phosphatidylethanolamine, n-C16:0) (periplasm) | H2O + Phosphatidylethanolamine (dihexadecanoyl, n-C16:0) => 1-Acyl-sn-glycero-3-phosphoethanolamine (n-C16:0) + H+ + Hexadecanoate (n-C16:0) | periplasm | - | - | -
Lysophospholipase L1 (2-acylglycerophosphoethanolamine, n-C16:0) (periplasm) | 1-Acyl-sn-glycero-3-phosphoethanolamine (n-C16:0) + H2O => Sn-Glycero-3-phosphoethanolamine + H+ + Hexadecanoate (n-C16:0) | periplasm | - | WP_010852838.1 | -
Phospholipase A2 (phosphatidylethanolamine, n-C16:1) (periplasm) | H2O + Phosphatidylethanolamine (dihexadec-9enoyl, n-C16:1) => 1-Acyl-sn-glycero-3-phosphoethanolamine (n-C16:1) + H+ + Hexadecenoate (n-C16:1) | periplasm | - | - | -
Lysophospholipase L1 (2-acylglycerophosphoethanolamine, n-C16:1) (periplasm) | 1-Acyl-sn-glycero-3-phosphoethanolamine (n-C16:1) + H2O => Sn-Glycero-3-phosphoethanolamine + H+ + Hexadecenoate (n-C16:1) | periplasm | - | WP_010852838.1 | -
Phospholipase A2 (phosphatidylethanolamine, n-C18:0) (periplasm) | H2O + Phosphatidylethanolamine (dioctadecanoyl, n-C18:0) => 1-Acyl-sn-glycero-3-phosphoethanolamine (n-C18:0) + H+ + Octadecanoate (n-C18:0) | periplasm | - | - | -
Lysophospholipase L1 (2-acylglycerophosphoethanolamine, n-C18:0) (periplasm) | 1-Acyl-sn-glycero-3-phosphoethanolamine (n-C18:0) + H2O => Sn-Glycero-3-phosphoethanolamine + H+ + Octadecanoate (n-C18:0) | periplasm | - | WP_010852838.1 | -
Phospholipase A2 (phosphatidylethanolamine, n-C18:1) (periplasm) | H2O + Phosphatidylethanolamine (dioctadec-11-enoyl, n-C18:1) => 1-Acyl-sn-glycero-3-phosphoethanolamine (n-C18:1) + H+ + Octadecenoate (n-C18:1) | periplasm | - | - | -
Lysophospholipase L1 (2-acylglycerophosphoethanolamine, n-C18:1) (periplasm) | 1-Acyl-sn-glycero-3-phosphoethanolamine (n-C18:1) + H2O => Sn-Glycero-3-phosphoethanolamine + H+ + Octadecenoate (n-C18:1) | periplasm | - | WP_010852838.1 | -
Phospholipase A2 (phosphatidylglycerol, n-C12:0) (periplasm) | H2O + Phosphatidylglycerol (didodecanoyl, n-C12:0) => 1-Acyl-sn-glycero-3-phosphoglycerol (n-C12:0) + Dodecanoate (n-C12:0) + H+ | periplasm | - | - | -
Lysophospholipase L1 (2-acylglycerophosphoglycerol, n-C12:0) (periplasm) | 1-Acyl-sn-glycero-3-phosphoglycerol (n-C12:0) + H2O => Dodecanoate (n-C12:0) + Glycerophosphoglycerol + H+ | periplasm | - | WP_010852838.1 | -
Phospholipase A2 (phosphatidylglycerol, n-C14:0) (periplasm) | H2O + Phosphatidylglycerol (ditetradecanoyl, n-C14:0) => 1-Acyl-sn-glycero-3-phosphoglycerol (n-C14:0) + H+ + Tetradecanoate (n-C14:0) | periplasm | - | - | -
Lysophospholipase L1 (2-acylglycerophosphoglycerol, n-C14:0) (periplasm) | 1-Acyl-sn-glycero-3-phosphoglycerol (n-C14:0) + H2O => Glycerophosphoglycerol + H+ + Tetradecanoate (n-C14:0) | periplasm | - | WP_010852838.1 | -
Phospholipase A2 (phosphatidylglycerol, n-C16:0) (periplasm) | H2O + Phosphatidylglycerol (dihexadecanoyl, n-C16:0) => 1-Acyl-sn-glycero-3-phosphoglycerol (n-C16:0) + H+ + Hexadecanoate (n-C16:0) | periplasm | - | - | -
Lysophospholipase L1 (2-acylglycerophosphoglycerol, n-C16:0) (periplasm) | 1-Acyl-sn-glycero-3-phosphoglycerol (n-C16:0) + H2O => Glycerophosphoglycerol + H+ + Hexadecanoate (n-C16:0) | periplasm | - | WP_010852838.1 | -
Phospholipase A2 (phosphatidylglycerol, n-C16:1) (periplasm) | H2O + Phosphatidylglycerol (dihexadec-9-enoyl, n-C16:1) => 1-Acyl-sn-glycero-3-phosphoglycerol (n-C16:1) + H+ + Hexadecenoate (n-C16:1) | periplasm | - | - | -
Lysophospholipase L1 (2-acylglycerophosphoglycerol, n-C16:1) (periplasm) | 1-Acyl-sn-glycero-3-phosphoglycerol (n-C16:1) + H2O => Glycerophosphoglycerol + H+ + Hexadecenoate (n-C16:1) | periplasm | - | WP_010852838.1 | -
Phospholipase A2 (phosphatidylglycerol, n-C18:0) (periplasm) | H2O + Phosphatidylglycerol (dioctadecanoyl, n-C18:0) => 1-Acyl-sn-glycero-3-phosphoglycerol (n-C18:0) + H+ + Octadecanoate (n-C18:0) | periplasm | - | - | -
Lysophospholipase L1 (2-acylglycerophosphoglycerol, n-C18:0) (periplasm) | 1-Acyl-sn-glycero-3-phosphoglycerol (n-C18:0) + H2O => Glycerophosphoglycerol + H+ + Octadecanoate (n-C18:0) | periplasm | - | WP_010852838.1 | -
Phospholipase A2 (phosphatidylglycerol, n-C18:1) (periplasm) | H2O + Phosphatidylglycerol (dioctadec-11-enoyl, n-C18:1) => 1-Acyl-sn-glycero-3-phosphoglycerol (n-C18:1) + H+ + Octadecenoate (n-C18:1) | periplasm | - | - | -
Lysophospholipase L1 (2-acylglycerophosphoglycerol, n-C18:1) (periplasm) | 1-Acyl-sn-glycero-3-phosphoglycerol (n-C18:1) + H2O => Glycerophosphoglycerol + H+ + Octadecenoate (n-C18:1) | periplasm | - | WP_010852838.1 | -

Subsystem: Glycerophospholipid metabolism